# Cysteine and methionine metabolism - Marinobacterium sediminicola
KEGG pathway msec00270
Organism: Marinobacterium sediminicola (Prokaryotes > Bacteria > other Gammaproteobacteria > Marinobacterium)
Genes are placed on KEGG's reference pathway by orthology. The organism may not use every step.
Class: Metabolism > Amino acid metabolism

Cysteine and methionine are sulfur-containing amino acids. Cysteine is synthesized from serine through different pathways in different organism groups. In bacteria and plants, cysteine is converted from serine (via acetylserine) by transfer of hydrogen sulfide. In animals, methionine-derived homocysteine is used as sulfur source and its condensation product with serine (cystathionine) is converted to cysteine. Cysteine is metabolized to pyruvate in multiple routes. Methionine is an essential amino acid, which animals cannot synthesize. In bacteria and plants, methionine is synthesized from aspartate. S-Adenosylmethionine (SAM), synthesized from methionine and ATP, is a methyl group donor in many important transfer reactions including DNA methylation for regulation of gene expression. SAM may also be used to regenerate methionine in the methionine salvage pathway.

Cysteine biosynthesis, serine => cysteine (module M00021, complete in this genome)
(1) L-Serine <=> O-Acetyl-L-serine. L-Serine + Acetyl-CoA <=> O-Acetyl-L-serine + CoA (R00586, EC 2.3.1.30). Catalysed by serine O-acetyltransferase: cysE (LN244_03505).
(2) O-Acetyl-L-serine + Hydrogen sulfide => L-Cysteine. O-Acetyl-L-serine + Hydrogen sulfide <=> L-Cysteine + Acetate (R00897, EC 2.5.1.47). Catalysed by cysteine synthase: cysK (LN244_05455).

Methionine salvage pathway (module M00034, partly present)
(1) L-Methionine => S-Adenosyl-L-methionine. Orthophosphate + Diphosphate + S-Adenosyl-L-methionine <=> ATP + L-Methionine + H2O (R00177, EC 2.5.1.6). Catalysed by S-adenosylmethionine synthetase: metK (LN244_00770).
(2) S-Adenosyl-L-methionine => S-Adenosylmethioninamine. S-Adenosyl-L-methionine + H+ <=> S-Adenosylmethioninamine + CO2 (R00178, EC 4.1.1.50). Catalysed by S-adenosylmethionine decarboxylase: speD (LN244_07345).
(3) S-Adenosylmethioninamine => 5'-Methylthioadenosine. S-Adenosylmethioninamine + Putrescine <=> 5'-Methylthioadenosine + Spermidine (R01920, EC 2.5.1.16). Catalysed by spermidine synthase: speE (LN244_07350).
(4) 5'-Methylthioadenosine => 5-Methylthio-D-ribose. 5'-Methylthioadenosine + H2O <=> Adenine + 5-Methylthio-D-ribose (R01401, EC 3.2.2.9). Catalysed by adenosylhomocysteine nucleosidase: mtnN (LN244_08120).
(5) 5-Methylthio-D-ribose => S-Methyl-5-thio-D-ribose 1-phosphate. ATP + 5-Methylthio-D-ribose <=> ADP + S-Methyl-5-thio-D-ribose 1-phosphate (R04143, EC 2.7.1.100). Catalysed by 5-methylthioribose kinase: mtnK (LN244_14365).
Alternative to steps 4-5: 5'-Methylthioadenosine => S-Methyl-5-thio-D-ribose 1-phosphate. 5'-Methylthioadenosine + Orthophosphate <=> Adenine + S-Methyl-5-thio-D-ribose 1-phosphate (R01402, EC 2.4.2.28). Catalysed by purine-nucleoside/S-methyl-5'-thioadenosine phosphorylase / adenosine deaminase: pgeF (LN244_15005).
(6) S-Methyl-5-thio-D-ribose 1-phosphate <=> S-Methyl-5-thio-D-ribulose 1-phosphate (R04420, EC 5.3.1.23). Catalysed by methylthioribose-1-phosphate isomerase: mtnA (LN244_14370).
(7) S-Methyl-5-thio-D-ribulose 1-phosphate => 2,3-Diketo-5-methylthiopentyl-1-phosphate. S-Methyl-5-thio-D-ribulose 1-phosphate <=> 2,3-Diketo-5-methylthiopentyl-1-phosphate + H2O (R07392, EC 4.2.1.109). Catalysed by methylthioribulose-1-phosphate dehydratase: LN244_14385.
(8) 2,3-Diketo-5-methylthiopentyl-1-phosphate => 2-Hydroxy-3-keto-5-methylthiopentenyl-1-phosphate. Reaction R07393. No gene is listed for this step.
(9) 2-Hydroxy-3-keto-5-methylthiopentenyl-1-phosphate => 1,2-Dihydroxy-5-(methylthio)pent-1-en-3-one. Reaction R07394. No gene is listed for this step.
Alternative to steps 8-9: 2,3-Diketo-5-methylthiopentyl-1-phosphate => 1,2-Dihydroxy-5-(methylthio)pent-1-en-3-one. 2,3-Diketo-5-methylthiopentyl-1-phosphate + H2O <=> 1,2-Dihydroxy-5-(methylthio)pent-1-en-3-one + Orthophosphate (R07395, EC 3.1.3.77). Catalysed by enolase-phosphatase E1: mtnC (LN244_14380).
(10) 1,2-Dihydroxy-5-(methylthio)pent-1-en-3-one => 4-Methylthio-2-oxobutanoic acid. 1,2-Dihydroxy-5-(methylthio)pent-1-en-3-one + Oxygen <=> 4-Methylthio-2-oxobutanoic acid + Formate (R07364, EC 1.13.11.54). Catalysed by 1,2-dihydroxy-3-keto-5-methylthiopentene dioxygenase: LN244_14375.
(11) 4-Methylthio-2-oxobutanoic acid => L-Methionine. Reaction R07396 or R12507. No gene is listed for this step.

Methionine biosynthesis, aspartate => homoserine => methionine (module M00017, partly present)
(1) L-Aspartate => 4-Phospho-L-aspartate. ATP + L-Aspartate <=> ADP + 4-Phospho-L-aspartate (R00480, EC 2.7.2.4). Catalysed by aspartate kinase: LN244_02515, LN244_07030.
(2) 4-Phospho-L-aspartate => L-Aspartate 4-semialdehyde. L-Aspartate 4-semialdehyde + Orthophosphate + NADP+ <=> 4-Phospho-L-aspartate + NADPH + H+ (R02291, EC 1.2.1.11). Catalysed by aspartate-semialdehyde dehydrogenase: asd (LN244_07400), LN244_07405.
(3) L-Aspartate 4-semialdehyde <=> L-Homoserine. L-Homoserine + NAD+ <=> L-Aspartate 4-semialdehyde + NADH + H+ (R01773, EC 1.1.1.3). Catalysed by homoserine dehydrogenase: LN244_01945. Alternatively: L-Homoserine + NADP+ <=> L-Aspartate 4-semialdehyde + NADPH + H+ (R01775, EC 1.1.1.3). Catalysed by homoserine dehydrogenase: LN244_01945.
(4) L-Homoserine <=> O-Succinyl-L-homoserine. Succinyl-CoA + L-Homoserine <=> CoA + O-Succinyl-L-homoserine (R01777, EC 2.3.1.46). Catalysed by homoserine O-acetyltransferase/O-succinyltransferase: LN244_15570.
(5) O-Succinyl-L-homoserine => L-Cystathionine. Reaction R03260. No gene is listed for this step.
(6) From the product of step 3: L-Homoserine => O-Phospho-L-homoserine. Reaction R01771. No gene is listed for this step.
(7) O-Phospho-L-homoserine => L-Cystathionine. Reaction R13363. No gene is listed for this step.
(8) L-Cystathionine => L-Homocysteine. L-Cystathionine + H2O <=> L-Homocysteine + Ammonia + Pyruvate (R01286, EC 4.4.1.13). Catalysed by cysteine-S-conjugate beta-lyase: LN244_02240.
(9) L-Homocysteine => L-Methionine. 5-Methyltetrahydrofolate + L-Homocysteine <=> Tetrahydrofolate + L-Methionine (R00946, EC 2.1.1.13). Catalysed by 5-methyltetrahydrofolate--homocysteine methyltransferase: metH (LN244_07925). Alternatively: 5-Methyltetrahydropteroyltri-L-glutamate + L-Homocysteine <=> Tetrahydropteroyltri-L-glutamate + L-Methionine (R04405, EC 2.1.1.14). Catalysed by 5-methyltetrahydropteroyltriglutamate--homocysteine methyltransferase: metE (LN244_00935).

Cysteine biosynthesis, methionine => cysteine (module M00609, partly present)
(1) L-Methionine => S-Adenosyl-L-methionine. Reaction R00177 (metK), as in step 1 of module M00034.
(2) S-Adenosyl-L-methionine => S-Adenosyl-L-homocysteine. Reaction R10404. No gene is listed for this step.
(3) S-Adenosyl-L-homocysteine => S-Ribosyl-L-homocysteine. S-Adenosyl-L-homocysteine + H2O <=> S-Ribosyl-L-homocysteine + Adenine (R00194, EC 3.2.2.9). Catalysed by adenosylhomocysteine nucleosidase: mtnN.
(4) S-Ribosyl-L-homocysteine => L-Homocysteine. S-Ribosyl-L-homocysteine <=> (S)-4,5-Dihydroxypentane-2,3-dione + L-Homocysteine (R01291, EC 4.4.1.21). Catalysed by S-ribosylhomocysteine lyase: LN244_08135.
(5) L-Homocysteine => L-Cystathionine. Reaction R10305. No gene is listed for this step.
(6) L-Cystathionine <=> L-Cysteine. Reaction R01001. No gene is listed for this step.

Further reactions
Methanethiol => L-Methionine. O-Acetyl-L-homoserine + Methanethiol <=> L-Methionine + Acetate (R00651, EC 2.5.1.49). Catalysed by O-acetylhomoserine (thiol)-lyase: LN244_01620.
1,2-Dihydroxy-5-(methylthio)pent-1-en-3-one => 3-(Methylthio)propanoate. 1,2-Dihydroxy-5-(methylthio)pent-1-en-3-one + Oxygen <=> 3-(Methylthio)propanoate + Formate + CO (R07363, EC 1.13.11.53). Catalysed by 1,2-dihydroxy-3-keto-5-methylthiopentene dioxygenase: LN244_14375.
L-Homoserine => O-Acetyl-L-homoserine. Acetyl-CoA + L-Homoserine <=> CoA + O-Acetyl-L-homoserine (R01776, EC 2.3.1.31). Catalysed by homoserine O-acetyltransferase/O-succinyltransferase: LN244_15570.
O-Acetyl-L-homoserine => L-Homocysteine. O-Acetyl-L-homoserine + Hydrogen sulfide <=> L-Homocysteine + Acetate (R01287, EC 2.5.1.49). Catalysed by O-acetylhomoserine (thiol)-lyase: LN244_01620.
O-Acetyl-L-homoserine => L-Homocysteine. O-Acetyl-L-homoserine + Thiosulfate + Thioredoxin + H+ <=> L-Homocysteine + Sulfite + Thioredoxin disulfide + Acetate (R02026). Catalysed by O-acetylhomoserine (thiol)-lyase: LN244_01620.
2-Oxobutanoate <=> (S)-2-Aminobutanoate. (S)-2-Aminobutanoate + 2-Oxoglutarate <=> 2-Oxobutanoate + L-Glutamate (R10991, EC 2.6.1.42). Catalysed by branched-chain amino acid aminotransferase: LN244_15715.
(S)-2-Aminobutanoate => gamma-L-Glutamyl-L-2-aminobutyrate. ATP + L-Glutamate + (S)-2-Aminobutanoate <=> ADP + Orthophosphate + gamma-L-Glutamyl-L-2-aminobutyrate (R10993, EC 6.3.2.2). Catalysed by glutamate---cysteine ligase: gshA (LN244_00580).
O-Succinyl-L-homoserine => L-Homocysteine. O-Succinyl-L-homoserine + Hydrogen sulfide <=> L-Homocysteine + Succinate (R01288, EC 2.5.1.-). Catalysed by O-succinylhomoserine sulfhydrylase: LN244_07450.
L-Cysteine <=> Pyruvate. L-Cysteine + H2O <=> Hydrogen sulfide + Pyruvate + Ammonia (R00782, EC 4.4.1.13). Catalysed by cysteine-S-conjugate beta-lyase: LN244_02240.
3-Sulfino-L-alanine => 3-Sulfinylpyruvate. 3-Sulfino-L-alanine + 2-Oxoglutarate <=> 3-Sulfinylpyruvate + L-Glutamate (R02619, EC 2.6.1.1). Catalysed by aspartate aminotransferase: LN244_02900, LN244_06840; aspartate aminotransferase: LN244_09895.
Mercaptopyruvate => Pyruvate. Mercaptopyruvate + Thioredoxin <=> Hydrogen sulfide + Pyruvate + Thioredoxin disulfide (R03105, EC 2.8.1.2). Catalysed by thiosulfate/3-mercaptopyruvate sulfurtransferase: LN244_03415.
L-Cysteine <=> Mercaptopyruvate. L-Cysteine + 2-Oxoglutarate <=> Mercaptopyruvate + Glutamate (R00896, EC 2.6.1.1). Catalysed by aspartate aminotransferase: LN244_02900, LN244_06840; aspartate aminotransferase: LN244_09895.
L-Cysteate <=> 3-Sulfopyruvate. L-Cysteate + 2-Oxoglutarate <=> 3-Sulfopyruvate + L-Glutamate (R02433, EC 2.6.1.1). Catalysed by aspartate aminotransferase: LN244_02900, LN244_06840; aspartate aminotransferase: LN244_09895.
L-Cystine => Thiocysteine. L-Cystine + H2O <=> Pyruvate + Ammonia + Thiocysteine (R02408, EC 4.4.1.13). Catalysed by cysteine-S-conjugate beta-lyase: LN244_02240.
O-Phospho-L-serine <=> 3-Phosphonooxypyruvate. O-Phospho-L-serine + 2-Oxoglutarate <=> 3-Phosphonooxypyruvate + L-Glutamate (R04173, EC 2.6.1.52). Catalysed by phosphoserine aminotransferase: serC (LN244_04245).
3-Phosphonooxypyruvate <=> 3-Phospho-D-glycerate. 3-Phospho-D-glycerate + NAD+ <=> 3-Phosphonooxypyruvate + NADH + H+ (R01513, EC 1.1.1.95). Catalysed by D-3-phosphoglycerate dehydrogenase / 2-oxoglutarate reductase: serA (LN244_01435).
O-Phospho-L-serine => L-Cysteine. O-Phospho-L-serine + Hydrogen sulfide <=> L-Cysteine + Orthophosphate (R07274, EC 2.5.1.47). Catalysed by cysteine synthase: cysK.
O-Acetyl-L-serine => S-Sulfo-L-cysteine. O-Acetyl-L-serine + Thiosulfate <=> S-Sulfo-L-cysteine + Acetate (R03132, EC 2.5.1.144). Catalysed by S-sulfo-L-cysteine synthase (O-acetyl-L-serine-dependent): cysM (LN244_03695).

Modules complete in this genome
Cysteine biosynthesis, serine => cysteine (M00021)
